L-isoleucine biosynthesis in Mycolicibacterium helvum

Class: Amino-acid biosynthesis. Proteins placed by automatic annotation (unreviewed entries).

Sub-pathway: 2-oxobutanoate from L-threonine
Step 1 of 1: threonine ammonia-lyase (EC 4.3.1.19). Genes: ilvA (MHEL_56700, A0A7I7TE13)
  L-threonine = 2-oxobutanoate + NH4(+) [RHEA:22108]

Sub-pathway: L-isoleucine from 2-oxobutanoate
Step 1 of 4: acetolactate synthase (EC 2.2.1.6). Genes: MHEL_02360 (A0A7I7SZ58), MHEL_11390 (A0A7I7T466), ilvX (MHEL_28460, A0A7I7T730), ilvB (MHEL_42410, A0A7I7TA93), MHEL_38640 (A0A7I7TAW0), ilvH (MHEL_42420, A0A7I7TC23), mdlC (MHEL_50800, A0A7I7TC92), MHEL_53970 (A0A7I7TD59), alsS (MHEL_54690, A0A7I7TGC4)
  2 pyruvate + H(+) = (2S)-2-acetolactate + CO2 [RHEA:25249]
Step 2 of 4: ketol-acid reductoisomerase (NADP(+)) (EC 1.1.1.86); ketol-acid reductoisomerase [NAD(P)(+)] (EC 1.1.1.383). Genes: ilvC (MHEL_42430, A0A7I7TAH1)
  (2R)-2,3-dihydroxy-3-methylbutanoate + NADP(+) = (2S)-2-acetolactate + NADPH + H(+) [RHEA:22068]
  (2R,3R)-2,3-dihydroxy-3-methylpentanoate + NADP(+) = (S)-2-ethyl-2-hydroxy-3-oxobutanoate + NADPH + H(+) [RHEA:13493]
Step 3 of 4: dihydroxy-acid dehydratase (EC 4.2.1.9). Genes: ilvD (MHEL_19530, A0A7I7T420)
  (2R,3R)-2,3-dihydroxy-3-methylpentanoate = (S)-3-methyl-2-oxopentanoate + H2O [RHEA:27694]
  (2R)-2,3-dihydroxy-3-methylbutanoate = 3-methyl-2-oxobutanoate + H2O [RHEA:24809]
Step 4 of 4: branched-chain-amino-acid transaminase (EC 2.6.1.42). Genes: ilvE (MHEL_58950, A0A7I7TEJ4)
  L-isoleucine + 2-oxoglutarate = (S)-3-methyl-2-oxopentanoate + L-glutamate [RHEA:24801]
  L-leucine + 2-oxoglutarate = 4-methyl-2-oxopentanoate + L-glutamate [RHEA:18321]
  L-valine + 2-oxoglutarate = 3-methyl-2-oxobutanoate + L-glutamate [RHEA:24813]
